PpGpp biosynthesis in Halotalea alkalilenta

Class: Purine metabolism. Proteins placed by automatic annotation (unreviewed entries).

Sub-pathway: ppGpp from GDP
Step 1 of 1: guanosine-3',5'-bis(diphosphate) 3'-diphosphatase (EC 3.1.7.2). Genes: A5892_01945 (A0A172YB77)
  guanosine 3',5'-bis(diphosphate) + H2O = GDP + diphosphate + H(+) [RHEA:14253]
